Organism: Flavimobilis soli. Proteins placed by automatic annotation (unreviewed entries).

Member: glucosamine-1-phosphate N-acetyltransferase (EC 2.3.1.157); UDP-N-acetylglucosamine diphosphorylase (EC 2.7.7.23). Genes: glmU (ATL41_2262, A0A2A9EFV2)
  alpha-D-glucosamine 1-phosphate + acetyl-CoA = N-acetyl-alpha-D-glucosamine 1-phosphate + CoA + H(+) [RHEA:13725]
  N-acetyl-alpha-D-glucosamine 1-phosphate + UTP + H(+) = UDP-N-acetyl-alpha-D-glucosamine + diphosphate [RHEA:13509]

Pathway: LPS lipid A biosynthesis (bacterial outer membrane biogenesis) in Flavimobilis soli.
